One carbon pool by folate - Mycolicibacter minnesotensis
KEGG pathway mmin00670
Organism: Mycolicibacter minnesotensis (Prokaryotes > Bacteria > Actinomycetota > Mycolicibacter)
Derived from the reference map by orthology, which does not show that the pathway is active here.
Class: Metabolism > Metabolism of cofactors and vitamins

## Methionine degradation (module M00035, complete in this genome)
1) L-Methionine => S-Adenosyl-L-methionine. Orthophosphate + Diphosphate + S-Adenosyl-L-methionine <=> ATP + L-Methionine + H2O (R00177, EC 2.5.1.6). Catalysed by S-adenosylmethionine synthetase: metK_1 (MMIN_00030), metK_2 (MMIN_39080).
2) S-Adenosyl-L-methionine => S-Adenosyl-L-homocysteine. S-Adenosyl-L-methionine + DNA cytosine <=> S-Adenosyl-L-homocysteine + 5-Methylcytosine in DNA (R04858, EC 2.1.1.37). Catalysed by DNA (cytosine-5)-methyltransferase 1: MMIN_23760.
3) S-Adenosyl-L-homocysteine => L-Homocysteine. S-Adenosyl-L-homocysteine + H2O <=> Adenosine + L-Homocysteine (R00192, EC 3.13.2.1). Catalysed by adenosylhomocysteinase: ahcY (MMIN_07270).
4) L-Serine + L-Homocysteine => L-Cystathionine. L-Serine + L-Homocysteine <=> L-Cystathionine + H2O (R01290, EC 4.2.1.22). Catalysed by cystathionine beta-synthase: MMIN_26660.

## C1-unit interconversion, prokaryotes (module M00140, partly present)
1) Tetrahydrofolate <=> 5,10-Methylenetetrahydrofolate. 5,10-Methylenetetrahydrofolate + Glycine + H2O <=> Tetrahydrofolate + L-Serine (R00945, EC 2.1.2.1). Catalysed by glycine hydroxymethyltransferase: glyA1 (MMIN_26850).
2) 5,10-Methylenetetrahydrofolate <=> 5,10-Methenyltetrahydrofolate. 5,10-Methylenetetrahydrofolate + NADP+ <=> 5,10-Methenyltetrahydrofolate + NADPH (R01220, EC 1.5.1.5). Catalysed by methylenetetrahydrofolate dehydrogenase (NADP+) / methenyltetrahydrofolate cyclohydrolase: folD (MMIN_08820).
3) 5,10-Methenyltetrahydrofolate <=> 10-Formyltetrahydrofolate. 5,10-Methenyltetrahydrofolate + H2O <=> 10-Formyltetrahydrofolate + H+ (R01655, EC 3.5.4.9). Catalysed by methylenetetrahydrofolate dehydrogenase (NADP+) / methenyltetrahydrofolate cyclohydrolase: folD.
4) 10-Formyltetrahydrofolate <=> Tetrahydrofolate. Reaction R00943. No gene is listed for this step.

## Further reactions
5-Methyltetrahydrofolate <=> Tetrahydrofolate. 5-Methyltetrahydrofolate + L-Homocysteine <=> Tetrahydrofolate + L-Methionine (R00946, EC 2.1.1.13). Catalysed by 5-methyltetrahydrofolate--homocysteine methyltransferase: MMIN_34010.
Tetrahydrofolate <=> 5,10-Methylenetetrahydrofolate. [Protein]-S8-aminomethyldihydrolipoyllysine + Tetrahydrofolate <=> Dihydrolipoylprotein + 5,10-Methylenetetrahydrofolate + Ammonia (R04125, EC 2.1.2.10). Catalysed by glycine cleavage system T protein (aminomethyltransferase): gcvT (MMIN_33020).
5,10-Methylenetetrahydrofolate <=> Dihydrofolate. dUMP + 5,10-Methylenetetrahydrofolate <=> Dihydrofolate + dTMP (R02101, EC 2.1.1.45). Catalysed by thymidylate synthase: thyA (MMIN_02120).
Dihydrofolate <=> Tetrahydrofolate. Tetrahydrofolate + NAD+ <=> Dihydrofolate + NADH + H+ (R00936, EC 1.5.1.3). Catalysed by dihydrofolate reductase: folA (MMIN_02110).
Dihydrofolate <=> Tetrahydrofolate. Tetrahydrofolate + NADP+ <=> Dihydrofolate + NADPH + H+ (R00939, EC 1.5.1.3). Catalysed by dihydrofolate reductase: folA.
5,10-Methylenetetrahydrofolate <=> Tetrahydrofolate. 5,10-Methylenetetrahydrofolate + dUMP + NADPH + H+ <=> Tetrahydrofolate + dTMP + NADP+ (R06613, EC 2.1.1.148). Catalysed by thymidylate synthase (FAD): thyX (MMIN_02070).
5,10-Methenyltetrahydrofolate => Folinic acid. Folinic acid <=> 5,10-Methenyltetrahydrofolate + H2O (R02300, EC 2.1.2.10). Catalysed by glycine cleavage system T protein (aminomethyltransferase): gcvT.
Folinic acid => 5,10-Methenyltetrahydrofolate. ATP + Folinic acid + H+ <=> ADP + Orthophosphate + 5,10-Methenyltetrahydrofolate (R02301, EC 6.3.3.2). Catalysed by 5-formyltetrahydrofolate cyclo-ligase: MMIN_25730.
5,10-Methenyltetrahydrofolate => Tetrahydrofolate. 5'-Phosphoribosylglycinamide + 5,10-Methenyltetrahydrofolate + H2O <=> 5'-Phosphoribosyl-N-formylglycinamide + Tetrahydrofolate (R04326, EC 2.1.2.2). Catalysed by phosphoribosylglycinamide formyltransferase 1: purN (MMIN_25300).
10-Formyltetrahydrofolate => Tetrahydrofolate. 10-Formyltetrahydrofolate + H2O <=> Formate + Tetrahydrofolate (R00944, EC 3.5.1.10). Catalysed by formyltetrahydrofolate deformylase: purU (MMIN_03620).
10-Formyltetrahydrofolate <=> Tetrahydrofolate. 10-Formyltetrahydrofolate + 5'-Phosphoribosylglycinamide <=> Tetrahydrofolate + 5'-Phosphoribosyl-N-formylglycinamide (R04325, EC 2.1.2.2). Catalysed by phosphoribosylglycinamide formyltransferase 1: purN.
10-Formyltetrahydrofolate <=> Tetrahydrofolate. 10-Formyltetrahydrofolate + 1-(5'-Phosphoribosyl)-5-amino-4-imidazolecarboxamide <=> Tetrahydrofolate + 1-(5'-Phosphoribosyl)-5-formamido-4-imidazolecarboxamide (R04560, EC 2.1.2.3). Catalysed by phosphoribosylaminoimidazolecarboxamide formyltransferase / IMP cyclohydrolase: purH (MMIN_25310).
L-Homocysteine => L-Methionine. S-Methyl-L-methionine + L-Homocysteine <=> 2 L-Methionine (R11063, EC 2.1.1.10). Catalysed by homocysteine S-methyltransferase: mmuM (MMIN_30510).
Folate => Tetrahydrofolate. Tetrahydrofolate + 2 NAD+ <=> Folate + 2 NADH + 2 H+ (R00937, EC 1.5.1.3). Catalysed by dihydrofolate reductase: folA.
Folate => Tetrahydrofolate. Tetrahydrofolate + 2 NADP+ <=> Folate + 2 NADPH + 2 H+ (R00940, EC 1.5.1.3). Catalysed by dihydrofolate reductase: folA.
Folate <=> Dihydrofolate. Dihydrofolate + NAD+ <=> Folate + NADH + H+ (R02235, EC 1.5.1.3). Catalysed by dihydrofolate reductase: folA.
Folate <=> Dihydrofolate. Dihydrofolate + NADP+ <=> Folate + NADPH + H+ (R02236, EC 1.5.1.3). Catalysed by dihydrofolate reductase: folA.

## Other genes on the map
gcvP (MMIN_35730): putative glycine dehydrogenase (decarboxylating) [K00281; EC 1.4.4.2]
lpdA (MMIN_21620): dihydrolipoyl dehydrogenase [K00382; EC 1.8.1.4]
gcvH (MMIN_35650): glycine cleavage system H protein [K02437]

## Modules complete in this genome
Methionine degradation (M00035)
Glycine cleavage system (M00621)
